# RNA biosynthesis > RNA polymerase III-dependent transcription > TFIIIb transcription factor complex

Organism: Oryza sativa ssp. indica
Source: MapMan bin assignment (PLAZA 5.0)

RNA biosynthesis > RNA polymerase III-dependent transcription > TFIIIb transcription factor complex > component BRF1 (1):
OsR498G0510411900.01

RNA biosynthesis > RNA polymerase III-dependent transcription > TFIIIb transcription factor complex > component BDP1 (1):
- OsR498G0307346400.01

Identifier: 15.4.3
Parent bin: RNA biosynthesis > RNA polymerase III-dependent transcription
Child terms with annotated genes: RNA biosynthesis > RNA polymerase III-dependent transcription > TFIIIb transcription factor complex > component BRF1 (1); RNA biosynthesis > RNA polymerase III-dependent transcription > TFIIIb transcription factor complex > component BDP1 (1)
